Hereditary Neoplastic Syndromes
Mus musculus, Rat Genome Database disease ontology annotations

The condition of a pattern of malignancies within a family, but not every individual's necessarily having the same neoplasm. Characteristically the tumor tends to occur at an earlier than average age, individuals may have more than one primary tumor, the tumors may be multicentric, usually more than 25 percent of the individuals in direct lineal descent from the proband are affected, and the cancer predisposition in these families behaves as an autosomal dominant trait with about 60 percent penetrance.

Identifier: DOID:9007071
Synonyms: hereditary cancer; HEREDITARY CANCER-PREDISPOSING SYNDROME; Hereditary Cancer Syndrome; hereditary cancer syndromes; hereditary neoplastic syndrome
Parent terms: is a disease of cellular proliferation; is a syndrome; is a genetic disease
Child terms with annotated genes: familial adenomatous polyposis (35); Cowden syndrome 1 (5); Birt-Hogg-Dube syndrome (3); Brooke-Spiegler syndrome (1); juvenile polyposis syndrome (6); familial chronic myelocytic leukemia-like syndrome (1); diaphyseal medullary stenosis with malignant fibrous histiocytoma (1); mismatch repair cancer syndrome (13); dysplastic nevus syndrome (4); tuberous sclerosis (11); WAGR syndrome (3); hereditary multiple exostoses (10); nephroblastoma (88); Li-Fraumeni syndrome (6); multiple endocrine neoplasia (14); Peutz-Jeghers syndrome (2); Lynch syndrome (60); familial meningioma (16); hereditary breast ovarian cancer syndrome (180); neurofibromatosis (21); Melanoma-Pancreatic Cancer Syndrome (1); Hereditary Leiomyomatosis and Renal Cell Cancer (2); Hereditary Paraganglioma-Pheochromocytoma Syndromes (65); Familial Cutaneous Collagenoma (1); Infantile Capillary Hemangioma (7)
Further genes annotated only to more specific terms: 366
Evidence codes: ISO sequence orthology

Genes annotated directly (239):
- Raf1: ISO from ClinVar PMID:17603482
- Pold1: ISO from ClinVar PMID:10074927
- Tmco6: ISO from ClinVar PMID:17963004
- Ercc4: ISO from ClinVar PMID:15159313
- Cdo1 (cysteine dioxygenase 1, cytosolic): ISO from ClinVar PMID:17963004
- Acd: ISO from ClinVar PMID:25741868
- Trp53: ISO from ClinVar PMID:10064694; ISO from ClinVar PMID:17572079; ISO from ClinVar PMID:17576681; 54 more
- Smarce1 (SWI/SNF related BAF chromatin remodeling complex subunit E1): ISO from ClinVar PMID:16199547; ISO from ClinVar PMID:17576681
- Pcdhgb1: ISO from ClinVar PMID:18487285
- Egfr: ISO from ClinVar PMID:1111234672; ISO from ClinVar PMID:17576681
- Fam13b: ISO from ClinVar PMID:17963004
- Prelid2: ISO from ClinVar PMID:18487285
- Pcdha3: ISO from ClinVar PMID:17963004
- Mlh1: ISO from ClinVar PMID:08808596; ISO from ClinVar PMID:10037723; ISO from ClinVar PMID:18094436; 30 more
- Pbrm1: ISO from ClinVar PMID:25741868
- Chek1 (checkpoint kinase 1): ISO from ClinVar PMID:25741868
- Sh2b3 (SH2B adaptor protein 3): ISO from ClinVar PMID:20404132; ISO from ClinVar PMID:23908464
- Efcab10: ISO from ClinVar PMID:25050558
- Pten: ISO from ClinVar PMID:10051160; ISO from ClinVar PMID:10051603; ISO from ClinVar PMID:25429968; 17 more
- G3bp1: ISO from ClinVar PMID:17963004
- Xpc: ISO from ClinVar PMID:25741868
- Rad51: ISO from ClinVar PMID:10807537; ISO from ClinVar PMID:25741868
- Dhfr: ISO from ClinVar PMID:16199547
- Xrcc2: ISO from ClinVar PMID:12455067
- Mbd4: ISO from ClinVar PMID:25741868
- Pyroxd1: ISO from ClinVar PMID:15096578; ISO from ClinVar PMID:25741868; ISO from ClinVar PMID:26467025; 1 more
- Pdgfra: ISO from ClinVar PMID:14699510; ISO from ClinVar PMID:15928335; ISO from ClinVar PMID:17568391
- Cdk4: ISO from ClinVar PMID:10398427; ISO from ClinVar PMID:11756559
- Ntrk1: ISO from ClinVar PMID:20003389
- Fam174a: ISO from ClinVar PMID:18487285
- Mre11a: ISO from ClinVar PMID:10612394
- Gata2: ISO from ClinVar PMID:21670465; ISO from ClinVar PMID:21892162
- Mutyh: ISO from ClinVar PMID:10612827; ISO from ClinVar PMID:10713439; ISO from ClinVar PMID:28202063; 7 more
- Wnt8a: ISO from ClinVar PMID:18487285
- Ube2b: ISO from ClinVar PMID:18487285
- Pole: ISO from ClinVar PMID:15285897; ISO from ClinVar PMID:16199547
- Slc26a2: ISO from ClinVar PMID:17963004
- Rbbp6: ISO from ClinVar PMID:25741868
- Insl6: ISO from ClinVar PMID:25741868
- Macroh2a1: ISO from ClinVar PMID:18487285
- Msh3: ISO from ClinVar PMID:11470537
- Fgf1: ISO from ClinVar PMID:17963004
- Arb2a: ISO from ClinVar PMID:17963004
- Galnt10: ISO from ClinVar PMID:18487285
- Myot: ISO from ClinVar PMID:18487285
- Slc12a2: ISO from ClinVar PMID:18487285
- Brca2: ISO from ClinVar PMID:1; ISO from ClinVar PMID:10359546; ISO from ClinVar PMID:16168123; 45 more
- Tmem127 (transmembrane protein 127): ISO from ClinVar PMID:16199547; ISO from ClinVar PMID:17576681
- Rad21: ISO from ClinVar PMID:25741868
- Cdc25c: ISO from ClinVar PMID:18487285
- Sdhc: ISO from ClinVar PMID:11062460
- Rad51d (RAD51 paralog D): ISO from ClinVar PMID:10749867
- Ppp2r2a: ISO from ClinVar PMID:25741868
- Sdhb: ISO from ClinVar PMID:11404820; ISO from ClinVar PMID:30152102; ISO from ClinVar PMID:31104306; 8 more
- Ezh2 (enhancer of zeste 2 polycomb repressive complex 2 subunit): ISO from ClinVar PMID:25741868
- Ndfip1: ISO from ClinVar PMID:18487285
- Dicer1: ISO from ClinVar PMID:15242644; ISO from ClinVar PMID:15987463
- Tspan31: ISO from ClinVar PMID:17576681; ISO from ClinVar PMID:20668451
- Mitf: ISO from ClinVar PMID:10578055; ISO from ClinVar PMID:17576681; ISO from ClinVar PMID:22012259
- Gpr150: ISO from ClinVar PMID:18487285
- Cbl: ISO from ClinVar PMID:19387008; ISO from ClinVar PMID:25741868
- Fancd2: ISO from ClinVar PMID:25741868
- Brip1: ISO from ClinVar PMID:11301010; ISO from ClinVar PMID:32295079; ISO from ClinVar PMID:32427313; 6 more
- Bard1 (BRCA1 associated RING domain 1): ISO from ClinVar PMID:1; ISO from ClinVar PMID:11807980
- Neurog1: ISO from ClinVar PMID:18487285
- Pcdhb15: ISO from ClinVar PMID:17963004
- Epcam: ISO from ClinVar PMID:18572020; ISO from ClinVar PMID:20683652; ISO from ClinVar PMID:24033266
- Diaph1: ISO from ClinVar PMID:17963004
- Pcdhgc4: ISO from ClinVar PMID:17963004
- Apc: ISO from ClinVar PMID:10051640; ISO from ClinVar PMID:10077047; ISO from ClinVar PMID:23700467; 16 more
- Ppm1d: ISO from ClinVar PMID:25741868
- Fancl: ISO from ClinVar PMID:19405097
- Slx4: ISO from ClinVar PMID:22911665
- Rad50: ISO from ClinVar PMID:10415333; ISO from ClinVar PMID:10892749
- Vhl: ISO from ClinVar PMID:10088816; ISO from ClinVar PMID:24166983; ISO from ClinVar PMID:24335534; 14 more
- Prob1: ISO from ClinVar PMID:18487285
- Omg (oligodendrocyte myelin glycoprotein): ISO from ClinVar PMID:25741868
- Grem1 (gremlin 1, DAN family BMP antagonist): ISO from ClinVar PMID:24033266; ISO from ClinVar PMID:25741868
- LOC107983946: ISO from ClinVar PMID:18644976; ISO from ClinVar PMID:25741868
- Pik3ca: ISO from ClinVar PMID:28492532
- Fanca: ISO from ClinVar PMID:17924555
- Atg12: ISO from ClinVar PMID:17963004
- Pot1a: ISO from ClinVar PMID:16199547; ISO from ClinVar PMID:17576681
- Rb1: ISO from ClinVar PMID:10023315; ISO from ClinVar PMID:10486322; ISO from ClinVar PMID:10502774
- Epb41l4a: ISO from ClinVar PMID:17963004
- Hfe: ISO from ClinVar PMID:10381492
- Wrap53: ISO from ClinVar PMID:17576681; ISO from ClinVar PMID:20301779; ISO from ClinVar PMID:21205863
- Sncaip: ISO from ClinVar PMID:18487285
- Nr3c1: ISO from ClinVar PMID:18487285
- Mpz: ISO from ClinVar PMID:12807974
- Met: ISO from ClinVar PMID:10327054
- Cdk12: ISO from ClinVar PMID:25741868
- Th2-lcr: ISO from ClinVar PMID:10892749
- Rasal1: ISO from ClinVar PMID:25741868
- Sdha: ISO from ClinVar PMID:10721988; ISO from ClinVar PMID:10746566
- Tssk1: ISO from ClinVar PMID:18487285
- Pcdha4: ISO from ClinVar PMID:17963004
- Tsc1: ISO from ClinVar PMID:00224510; ISO from ClinVar PMID:10090883; ISO from ClinVar PMID:10227394
- Il3: ISO from ClinVar PMID:17963004
- Fam53c: ISO from ClinVar PMID:18487285
- Fancm (Fanconi anemia, complementation group M): ISO from ClinVar PMID:17289582; ISO from ClinVar PMID:19737859; ISO from ClinVar PMID:25741868
- Man2a1: ISO from ClinVar PMID:18487285
- Fbn2: ISO from ClinVar PMID:17963004
- Recql4: ISO from ClinVar PMID:10319867
- Kit: ISO from ClinVar PMID:10554798; ISO from ClinVar PMID:11073817
- Sdhd: ISO from ClinVar PMID:10323245; ISO from ClinVar PMID:10657297
- Atr: ISO from ClinVar PMID:25741868
- Adgrv1: ISO from ClinVar PMID:17963004
- Ciao1: ISO from ClinVar PMID:25741868
- Ret: ISO from ClinVar PMID:10024437; ISO from ClinVar PMID:10049754; ISO from ClinVar PMID:21454698; 22 more
- Brca1: ISO from ClinVar PMID:10090482; ISO from ClinVar PMID:10090881; ISO from ClinVar PMID:10196379; 75 more
- Gm94 (predicted gene 94): ISO from ClinVar PMID:17963004
- Rnasel: ISO from ClinVar PMID:12415269
- Stk32a: ISO from ClinVar PMID:17963004
- Mblac2: ISO from ClinVar PMID:17963004
- Pcsk1: ISO from ClinVar PMID:18487285
- Nsd1: ISO from ClinVar PMID:25741868
- Myo15b: ISO from ClinVar PMID:25741868
- Ercc2: ISO from ClinVar PMID:15494306
- Ptch1 (patched 1): ISO from ClinVar PMID:10048928
- Arl14epl (ADP-ribosylation factor-like 14 effector protein-like): ISO from ClinVar PMID:17963004
- Abraxas1: ISO from ClinVar PMID:17525340; ISO from ClinVar PMID:24240112
- Axin2: ISO from ClinVar PMID:11017067; ISO from ClinVar PMID:15042511
- Rint1: ISO from ClinVar; ISO from ClinVar PMID:25050558
- Pcdhga4: ISO from ClinVar PMID:17963004
- Aip: ISO from ClinVar PMID:12213383
- Fbxo11: ISO from ClinVar PMID:19250818; ISO from ClinVar PMID:25741868
- Rad51c: ISO from ClinVar PMID:122156; ISO from ClinVar PMID:12442171
- Aopep: ISO from ClinVar PMID:08103176
- LOC110806267: ISO from ClinVar PMID:19489057
- Hoxb13: ISO from ClinVar PMID:15964834; ISO from ClinVar PMID:17576681
- Nbn: ISO from ClinVar PMID:10398434; ISO from ClinVar PMID:11062235; ISO from ClinVar PMID:33309985; 6 more
- Prkar1a: ISO from ClinVar PMID:10973256; ISO from ClinVar PMID:15371594
- Nf2: ISO from ClinVar PMID:10712203
- Ercc5: ISO from ClinVar PMID:15682379
- Pcdhga11: ISO from ClinVar PMID:18487285
- Reep5: ISO from ClinVar PMID:18487285
- Gpc3: ISO from ClinVar PMID:24033266
- Men1: ISO from ClinVar PMID:10022445; ISO from ClinVar PMID:10027401; ISO from ClinVar PMID:33853118; 8 more
- Phox2b: ISO from ClinVar PMID:11953745; ISO from ClinVar PMID:12631670; ISO from ClinVar PMID:12640453
- Nthl1: ISO from ClinVar PMID:12144783; ISO from ClinVar PMID:12840008
- Kcnk12: ISO from ClinVar PMID:24728327
- Nme5: ISO from ClinVar PMID:18487285
- Max: ISO from ClinVar PMID:1459463
- Commd10: ISO from ClinVar PMID:17963004
- Pam: ISO from ClinVar PMID:18487285
- Blm: ISO from ClinVar PMID:10069810
- Atm: ISO from ClinVar PMID:100011; ISO from ClinVar PMID:10023947; ISO from ClinVar PMID:22529920; 34 more
- Sdhaf2: ISO from ClinVar PMID:16199547; ISO from ClinVar PMID:17576681
- Pcdha5: ISO from ClinVar PMID:18487285
- Rps20: ISO from ClinVar; ISO from ClinVar PMID:24941021; ISO from ClinVar PMID:25741868
- Smad4: ISO from ClinVar PMID:10398437; ISO from ClinVar PMID:10441006
- Jak2: ISO from ClinVar PMID:25741868
- Spink12: ISO from ClinVar PMID:17963004
- Akt1: ISO from ClinVar PMID:24728327; ISO from ClinVar PMID:25741868
- Palb2: ISO from ClinVar PMID:100849; ISO from ClinVar PMID:16199547; ISO from ClinVar PMID:29758562; 6 more
- Bap1: ISO from ClinVar PMID:1058963; ISO from ClinVar PMID:1189319; ISO from ClinVar PMID:16199547
- Fbxl17: ISO from ClinVar PMID:18487285
- Gm36566: ISO from ClinVar PMID:12844284
- Hras: ISO from ClinVar PMID:24033266
- Fanci: ISO from ClinVar PMID:25741868
- Lztr1: ISO from ClinVar PMID:16199547
- Chek2: ISO from ClinVar PMID:10617473; ISO from ClinVar PMID:28152038; ISO from ClinVar PMID:28195393; 20 more
- Fancb: ISO from ClinVar PMID:28492532
- Tert: ISO from ClinVar PMID:15814878; ISO from ClinVar PMID:16247010
- Cdh1: ISO from ClinVar PMID:10037790; ISO from ClinVar PMID:10072428; ISO from ClinVar PMID:29025585; 4 more
- Slc25a2: ISO from ClinVar PMID:18487285
- Os9: ISO from ClinVar PMID:25741868
- Ddx41 (DEAD box helicase 41): ISO from ClinVar PMID:25741868
- Pcdhga8: ISO from ClinVar PMID:18487285
- Camk2a: ISO from ClinVar PMID:18487285
- Msh2: ISO from ClinVar PMID:10023327; ISO from ClinVar PMID:10077621; ISO from ClinVar PMID:18550572; 31 more
- Mlh3 (mutL homolog 3): ISO from ClinVar PMID:25637381; ISO from ClinVar PMID:25741868
- Bmpr1a: ISO from ClinVar PMID:10881198
- Gpx3: ISO from ClinVar PMID:17963004
- Fancc: ISO from ClinVar PMID:08103176
- Cebpa: ISO from ClinVar PMID:25741868
- Casr: ISO from ClinVar PMID:11807402; ISO from ClinVar PMID:22192860; ISO from ClinVar PMID:28492532
- Pcdhgb6: ISO from ClinVar PMID:17963004
- Cast: ISO from ClinVar PMID:17963004
- Alk: ISO from ClinVar PMID:15517393; ISO from ClinVar PMID:16199547
- Cdkn2a: ISO from ClinVar PMID:10070944; ISO from ClinVar PMID:27095739; ISO from ClinVar PMID:27267843; 12 more
- Smarca4: ISO from ClinVar PMID:11085541; ISO from ClinVar PMID:15756273; ISO from ClinVar PMID:16199547
- Hars1: ISO from ClinVar PMID:17963004
- Recql: ISO from ClinVar PMID:15096578; ISO from ClinVar PMID:16199547; ISO from ClinVar PMID:17576681
- Toe1: ISO from ClinVar PMID:12056405
- Rad51b: ISO from ClinVar PMID:16778173; ISO from ClinVar PMID:24139550; ISO from ClinVar PMID:25741868
- Tgfbi: ISO from ClinVar PMID:17963004
- Pkd1: ISO from ClinVar PMID:12111193; ISO from ClinVar PMID:22558107; ISO from ClinVar PMID:22903760; 1 more
- Flcn: ISO from ClinVar PMID:12204536
- Ptpn11: ISO from ClinVar PMID:11704759
- Pcdha11: ISO from ClinVar PMID:18487285
- Pdgfrb: ISO from ClinVar PMID:17963004
- Palld (palladin, cytoskeletal associated protein): ISO from ClinVar PMID:25741868
- Runx1: ISO from ClinVar PMID:12172547
- Msr1: ISO from ClinVar PMID:12244320
- Tsc2: ISO from ClinVar PMID:10090883; ISO from ClinVar PMID:10205261; ISO from ClinVar PMID:32005694; 5 more
- Rnf43: ISO from ClinVar PMID:24033266
- Lmnb1: ISO from ClinVar PMID:18487285
- C330018D20Rik: ISO from ClinVar PMID:18487285
- Nrep: ISO from ClinVar PMID:18487285
- Camk4: ISO from ClinVar PMID:18487285
- Macir: ISO from ClinVar PMID:17963004
- Kif1b: ISO from ClinVar PMID:16199547; ISO from ClinVar PMID:17576681; ISO from ClinVar PMID:25741868
- Gen1: ISO from ClinVar PMID:17576681; ISO from ClinVar PMID:25741868
- Ythdc2: ISO from ClinVar PMID:18487285
- Nf1: ISO from ClinVar PMID:10076878; ISO from ClinVar PMID:28068329; ISO from ClinVar PMID:28130400; 10 more
- Wt1: ISO from ClinVar PMID:18559874; ISO from ClinVar PMID:22703879; ISO from ClinVar PMID:25741868
- Dnd1: ISO from ClinVar PMID:17963004
- Slc22a4: ISO from ClinVar PMID:18487285
- Lrrc56: ISO from ClinVar PMID:21403836
- Galnt12: ISO from ClinVar PMID:16199547; ISO from ClinVar PMID:17576681; ISO from ClinVar PMID:19617566; 1 more
- Fem1c: ISO from ClinVar PMID:18487285
- Cbr4: ISO from ClinVar PMID:25741868
- Samd9l: ISO from ClinVar PMID:25741868
- Ftmt: ISO from ClinVar PMID:17963004
- Egln1: ISO from ClinVar PMID:21933857
- Snx2: ISO from ClinVar PMID:17963004
- Ndufa2: ISO from ClinVar PMID:18487285
- Ctnna1: ISO from ClinVar PMID:16199547
- Nop10: ISO from ClinVar PMID:25741868
- Fancf: ISO from ClinVar PMID:24728327; ISO from ClinVar PMID:25741868
- Smarcb1 (SWI/SNF related BAF chromatin remodeling complex subunit B1): ISO from ClinVar PMID:10521299
- Spink1: ISO from ClinVar PMID:17963004
- Stk11: ISO from ClinVar PMID:10207048; ISO from ClinVar PMID:10208439; ISO from ClinVar PMID:9887330
- Sufu: ISO from ClinVar PMID:12068298
- Jakmip2: ISO from ClinVar PMID:17963004
- Dcp2: ISO from ClinVar PMID:18487285
- Acsl6: ISO from ClinVar PMID:18487285
- Ube2d2a: ISO from ClinVar PMID:17963004
- Cdc73 (cell division cycle 73, Paf1/RNA polymerase II complex component): ISO from ClinVar PMID:12434154; ISO from ClinVar PMID:12960210
- Polr3g: ISO from ClinVar PMID:17963004
- 4930550C14Rik: ISO from ClinVar PMID:100011; ISO from ClinVar PMID:10023947; ISO from ClinVar PMID:25957637; 21 more
- Msh6: ISO from ClinVar PMID:10348829; ISO from ClinVar PMID:10413423; ISO from ClinVar PMID:10471527; 17 more
- Cdkn1b: ISO from ClinVar PMID:11986963; ISO from ClinVar PMID:15026335
- Pms2: ISO from ClinVar PMID:10037723; ISO from ClinVar PMID:28503822; ISO from ClinVar PMID:28514183; 7 more
- Sema6a: ISO from ClinVar PMID:17963004
- Il13: ISO from ClinVar PMID:18487285
- Fh1: ISO from ClinVar PMID:10896297

Genes annotated directly: ISO from ClinVar (5):
Fam20a, Cyld, Brcc3, Fntb, Sbds
